Oxidative phosphorylation in Celeribacter halophilus

Class: Energy metabolism. Proteins placed by automatic annotation (unreviewed entries).

Member: cytochrome-c oxidase (EC 7.1.1.9). Genes: SAMN04488138_11555 (A0A1I3VJY4)
  4 Fe(II)-[cytochrome c] + O2 + 8 H(+)(in) = 4 Fe(III)-[cytochrome c] + 2 H2O + 4 H(+)(out) [RHEA:11436]
Other members. Genes: SAMN04488138_11552 (A0A1I3VHQ9)
